Gut microbiome atlas model msp_0267: Tyrosine metabolism
Organism: unclassified Bacteroides (metagenomic species pangenome msp_0267)
9 reactions.
The model file names no subsystems; reactions are grouped by the subsystem or pathway that their identifiers have in BiGG, VMH, KEGG or MetaCyc, so a group may be only a fragment of its pathway.

reaction | equation | compartment | EC | gene rule | PMID
rxn00801: 3-Fumarylpyruvate acylhydrolase | H2O + 3-Fumarylpyruvate => Pyruvate + H+ + Fumarate | cytosol | 3.7.1.5 | - | -
rxn01946: 4-Hydroxyphenylacetate:CoA ligase (AMP-forming) | ATP + CoA + H+ + 4-Hydroxyphenylacetate => PPi + AMP + 4-Hydroxyphenylacetyl-CoA | cytosol | 6.2.1.30, 6.2.1.- | - | -
rxn02397: 3-(4-Hydroxyphenyl)pyruvate keto-enol-isomerase | 4-Hydroxy-enol-phenylpyruvate => p-hydroxyphenylpyruvate | cytosol | 5.3.2.1 | - | -
rxn03055: 5-carboxymethyl-2-hydroxymuconic-semialdehyde:NAD+ oxidoreductase | H2O + NAD + 5-Carboxymethyl-2-hydroxymuconic semialdehyde => NADH + 2 H+ + 5-Carboxymethyl-2-hydroxymuconate | cytosol | 1.2.1.45, 1.2.1.60 | - | -
rxn03040: 5-Carboxymethyl-2-hydroxymuconate | 5-Carboxymethyl-2-hydroxymuconate => 5-Carboxy-2-oxohept-3-enedioate | cytosol | 5.3.3.10 | - | -
rxn03041: 5-Oxopent-3-ene-1,2,5-tricarboxylate carboxy-lyase | H+ + 5-Carboxy-2-oxohept-3-enedioate => CO2 + 2-Hydroxyhepta-2,4-dienedioate | cytosol | 4.1.1.68 | - | -
rxn02885 | 2-Hydroxyhepta-2,4-dienedioate => 2-Oxohept-3-enedioate | cytosol | 5.3.3.- | - | -
rxn03056: 5-Carboxymethyl-2-hydroxymuconic-semialdehyde:NADP+ oxidoreductase | H2O + NADP + 5-Carboxymethyl-2-hydroxymuconic semialdehyde => NADPH + 2 H+ + 5-Carboxymethyl-2-hydroxymuconate | cytosol | 1.2.1.45 | - | -
rxn03333: 3,4-Dihydroxyphenylethyleneglycol:NAD+ oxidoreductase | NADH + H+ + 3,4-Dihydroxymandelaldehyde => NAD + 3,4-Dihydroxyphenylethyleneglycol | cytosol | 1.1.1.1 | - | -